MapMan bin: RNA processing > RNA surveillance > exosome complex > associated co-factor activities > Nuclear Exosome Targeting (NEXT) activation complex
Species: Musa acuminata
Database: MapMan bin assignment (PLAZA 5.0)
Identifier: 16.4.1.2.3
Parent bin: RNA processing > RNA surveillance > exosome complex > associated co-factor activities
Child terms with annotated genes: RNA processing > RNA surveillance > exosome complex > associated co-factor activities > Nuclear Exosome Targeting (NEXT) activation complex > RNA helicase component MTR4/HEN2 (2); RNA processing > RNA surveillance > exosome complex > associated co-factor activities > Nuclear Exosome Targeting (NEXT) activation complex > component RBM7 (1); RNA processing > RNA surveillance > exosome complex > associated co-factor activities > Nuclear Exosome Targeting (NEXT) activation complex > component ZCCHC8 (1)

RNA processing > RNA surveillance > exosome complex > associated co-factor activities > Nuclear Exosome Targeting (NEXT) activation complex > RNA helicase component MTR4/HEN2 (2):
Ma02_g19590, Ma03_g05360

RNA processing > RNA surveillance > exosome complex > associated co-factor activities > Nuclear Exosome Targeting (NEXT) activation complex > component RBM7 (1):
Ma05_g01280

RNA processing > RNA surveillance > exosome complex > associated co-factor activities > Nuclear Exosome Targeting (NEXT) activation complex > component ZCCHC8 (1):
Ma05_g26020
